Glyoxylate and dicarboxylate metabolism - Poecilia formosa (Amazon molly)
KEGG pathway pfor00630
Organism: Poecilia formosa (Amazon molly) (Eukaryotes > Animals > Fishes > other Teleostei)
Projected from a reference pathway through KEGG orthologs, so not all of it need apply to this organism.
Class: Metabolism > Carbohydrate metabolism

Propanoyl-CoA metabolism, propanoyl-CoA => succinyl-CoA (module M00741, complete in this genome):
1) Propanoyl-CoA => (S)-Methylmalonyl-CoA. ATP + Propanoyl-CoA + HCO3- <=> ADP + Orthophosphate + (S)-Methylmalonyl-CoA (R01859, EC 6.4.1.3). Catalysed by propionyl-CoA carboxylase alpha subunit: pcca (103154299); propionyl-CoA carboxylase beta subunit: pccb (103146540).
2) (S)-Methylmalonyl-CoA => (R)-Methylmalonyl-CoA. (R)-Methylmalonyl-CoA <=> (S)-Methylmalonyl-CoA (R02765, EC 5.1.99.1). Catalysed by methylmalonyl-CoA/ethylmalonyl-CoA epimerase: mcee (103139325).
3) (R)-Methylmalonyl-CoA <=> Succinyl-CoA (R00833, EC 5.4.99.2). Catalysed by methylmalonyl-CoA mutase: mmut (103148029).

Photorespiration (module M00532, partly present):
1) D-Ribulose 1,5-bisphosphate => 2-Phosphoglycolate + 3-Phospho-D-glycerate. Reaction R03140. No gene is listed for this step.
2) 2-Phosphoglycolate => Glycolate. 2-Phosphoglycolate + H2O <=> Glycolate + Orthophosphate (R01334, EC 3.1.3.18). Catalysed by phosphoglycolate phosphatase: pgp (103132105).
3) Glycolate + Oxygen <=> Glyoxylate + Hydrogen peroxide (R00475, EC 1.1.3.15). Catalysed by (S)-2-hydroxy-acid oxidase: hao1 (103149251), hao2 (103152172).
4) Hydrogen peroxide => Oxygen. 2 Hydrogen peroxide <=> Oxygen + 2 H2O (R00009, EC 1.11.1.6). Catalysed by catalase: cat (103134513).
5) From the product of step 3: Glyoxylate + L-Glutamate => 2-Oxoglutarate + Glycine. Glycine + 2-Oxoglutarate <=> Glyoxylate + L-Glutamate (R00372, EC 2.6.1.44). Catalysed by alanine-glyoxylate transaminase / (R)-3-amino-2-methylpropionate-pyruvate transaminase: agxt2 (103142735); alanine-glyoxylate transaminase / serine-glyoxylate transaminase / serine-pyruvate transaminase: agxta (103130135), agxtb (103143061).
Alternative to step 5: Glyoxylate => Glycine. L-Alanine + Glyoxylate <=> Pyruvate + Glycine (R00369, EC 2.6.1.44). Catalysed by alanine-glyoxylate transaminase / (R)-3-amino-2-methylpropionate-pyruvate transaminase: agxt2; alanine-glyoxylate transaminase / serine-glyoxylate transaminase / serine-pyruvate transaminase: agxta, agxtb.
6) Glycine => L-Serine. 5,10-Methylenetetrahydrofolate + Glycine + H2O <=> Tetrahydrofolate + L-Serine (R00945, EC 2.1.2.1). Catalysed by glycine hydroxymethyltransferase: shmt2 (103135662), 103139013, shmt1 (103153434), 103153435.
7) L-Serine + Glyoxylate <=> Hydroxypyruvate + Glycine (R00588, EC 2.6.1.45). Catalysed by alanine-glyoxylate transaminase / serine-glyoxylate transaminase / serine-pyruvate transaminase: agxta, agxtb.
8) Hydroxypyruvate => D-Glycerate. D-Glycerate + NAD+ <=> Hydroxypyruvate + NADH + H+ (R01388, EC 1.1.1.81). Catalysed by glyoxylate/hydroxypyruvate reductase: grhprb (103130668), grhpra (103135493). Alternatively: D-Glycerate + NADP+ <=> Hydroxypyruvate + NADPH + H+ (R01392, EC 1.1.1.79, 1.1.1.81). Catalysed by glyoxylate/hydroxypyruvate reductase: grhprb, grhpra.
9) D-Glycerate => 3-Phospho-D-glycerate. Reaction R01514. No gene is listed for this step.
10) From the product of step 7: Glycine => Ammonia. Glycine + Tetrahydrofolate + NAD+ <=> 5,10-Methylenetetrahydrofolate + Ammonia + CO2 + NADH + H+ (R01221, EC 1.4.1.27). Catalysed by glycine cleavage system P protein (glycine dehydrogenase): gldc (103142004); dihydrolipoyl dehydrogenase: dld (103149386); glycine cleavage system T protein (aminomethyltransferase): amt (103155922); glycine cleavage system H protein: 103133777, gcshb (103139490).

Glyoxylate cycle (module M00012, partly present):
1) Acetyl-CoA + Oxaloacetate <=> Citrate. Citrate + CoA <=> Acetyl-CoA + H2O + Oxaloacetate (R00351, EC 2.3.3.1). Catalysed by citrate synthase: cs (103139138).
2) Citrate <=> cis-Aconitate. Citrate <=> cis-Aconitate + H2O (R01325, EC 4.2.1.3). Catalysed by aconitate hydratase: aco1 (103132151), aco2 (103143296), aco2 (103153419).
3) cis-Aconitate <=> Isocitrate. Isocitrate <=> cis-Aconitate + H2O (R01900, EC 4.2.1.3). Catalysed by aconitate hydratase: aco1, aco2.
4) Isocitrate => Glyoxylate. Reaction R00479. No gene is listed for this step.
5) Acetyl-CoA + Glyoxylate => (S)-Malate. Reaction R00472 or R00473 then R10612. No gene is listed for this step.
6) (S)-Malate <=> Oxaloacetate. (S)-Malate + NAD+ <=> Oxaloacetate + NADH + H+ (R00342, EC 1.1.1.37). Catalysed by malate dehydrogenase: mdh1 (103150763), mdh1ab (103152461); malate dehydrogenase: 103136570, 103136730.

Further reactions:
Acetyl-CoA => Acetoacetyl-CoA. 2 Acetyl-CoA <=> CoA + Acetoacetyl-CoA (R00238, EC 2.3.1.9). Catalysed by acetyl-CoA C-acetyltransferase: 103129772, 103129773, acat2 (103134469).
(2S)-Ethylmalonyl-CoA <=> (2R)-Ethylmalonyl-CoA (R09979, EC 5.1.99.1). Catalysed by methylmalonyl-CoA/ethylmalonyl-CoA epimerase: mcee.
Glycolate <=> Glyoxylate. Glycolate + NADP+ <=> Glyoxylate + NADPH + H+ (R00465, EC 1.1.1.79). Catalysed by glyoxylate/hydroxypyruvate reductase: grhprb, grhpra.
L-Glutamate => L-Glutamine. ATP + L-Glutamate + Ammonia <=> ADP + Orthophosphate + L-Glutamine (R00253, EC 6.3.1.2). Catalysed by glutamine synthetase: glulb (103139834), 103143039, 103155549, 103155550.
Hydroxypyruvate <=> 2-Hydroxy-3-oxopropanoate (R01394, EC 5.3.1.22). Catalysed by hydroxypyruvate isomerase: hyi (103156222).
D-Glycerate => 2-Phospho-D-glycerate. D-Glycerate + ATP <=> 2-Phospho-D-glycerate + ADP (R08572, EC 2.7.1.165). Catalysed by glycerate 2-kinase: glyctk (103136841).
Acetate => Acetyl-CoA. ATP + Acetate + CoA <=> AMP + Diphosphate + Acetyl-CoA (R00235, EC 6.2.1.1). Catalysed by acetyl-CoA synthetase: 103131337, acss2 (103132135), acss1 (103138617), acss2l (103146319).
4-Hydroxy-2-oxoglutarate <=> Pyruvate + Glyoxylate (R00470, EC 4.1.3.16). Catalysed by 4-hydroxy-2-oxoglutarate aldolase: hoga1 (103154489).
N-Formylderivatives => Formate. L-Formylkynurenine + H2O <=> Formate + L-Kynurenine (R01959, EC 3.5.1.9). Catalysed by arylformamidase: afmid (103150497).

Compounds on the reference map, across all species:
Oxygen; CO2; Ammonia; Pyruvate; Acetyl-CoA; L-Glutamate; 2-Oxoglutarate; Hydrogen peroxide; Acetate; Oxaloacetate; Glycine; Succinate; Glyoxylate; L-Aspartate; Formate; L-Glutamine; L-Serine; Succinyl-CoA; Propanoyl-CoA; Glycerone phosphate; Butanoyl-CoA; (S)-Malate; Citrate; Glycolate; Hydroxypyruvate; 3-Phospho-D-glycerate; Oxalate; D-Glycerate; Glycolaldehyde; Isocitrate; Oxalyl-CoA; Acetoacetyl-CoA; cis-Aconitate; meso-Tartaric acid; 2-Phospho-D-glycerate; (S)-Methylmalonyl-CoA; Formyl-CoA; Crotonoyl-CoA; Pentanoyl-CoA; (R,R)-Tartaric acid; Dihydroxyfumarate; 2-Phosphoglycolate; 4-Hydroxy-2-oxoglutarate; 2-Hydroxy-3-oxopropanoate; D-Ribulose 1,5-bisphosphate; (R)-Methylmalonyl-CoA; Ethylene glycol; Mesaconate; 3-Ethylmalate; 3-Oxalomalate; 3-Propylmalate; Formyl phosphate; 2-Hydroxy-3-oxoadipate; 2-Hydroxy-3-oxosuccinate; trans-2,3-Epoxysuccinate; (R)-3-Hydroxybutanoyl-CoA; L-threo-3-Methylaspartate; L-Malyl-CoA; Iminoaspartate; L-erythro-3-Methylmalyl-CoA; 2-Methylfumaryl-CoA; N-Formylderivatives; (2S)-Ethylmalonyl-CoA; (2S)-Methylsuccinyl-CoA; D-erythro-3-Hydroxyaspartate; (2R)-Ethylmalonyl-CoA; D-Ribulose 1-phosphate

Modules complete in this genome:
Propanoyl-CoA metabolism, propanoyl-CoA => succinyl-CoA (M00741)
Glycine cleavage system (M00621)

Related pathways:
Glycolysis / Gluconeogenesis; Citrate cycle (TCA cycle); Pentose phosphate pathway; Ascorbate and aldarate metabolism; Fatty acid degradation; Purine metabolism; Alanine, aspartate and glutamate metabolism; Glycine, serine and threonine metabolism; Cysteine and methionine metabolism; Pyruvate metabolism; Vitamin B6 metabolism; Nitrogen metabolism
